Organism: Homo sapiens
Evidence: text mining, prediction, high-throughput screens or automatic expansion of pathway diagrams; not curated as such by hand

Text-mined or predicted regulation:
1. AR (Androgen receptor) regulates transcription of [this gene product] [HTRIdb, ReMap, DoRothEA confidence D; PMID 20610535]
2. Transcription factors without a cited paper, each regulates transcription of [this gene product]: AHR, ARNT, ATF3, CEBPB, CEBPG, CLOCK, CREB3, DUX4, E2F7, EOMES, FOSL1, FOXO1, FOXP2, GATA1, HIF1A, IRF4, JUN, KLF3, KLF4, KLF6, LEF1, MAFB, MAFF, MAFG, MAFK, MAX, MXI1, MYC, MYCN, MYOD1, NANOG, NFE2L2, ONECUT1, OTX2, PAX8, PBX2, PDX1, PGR, POU5F1, PPARG, PRDM1, PROX1, RFX5, RUNX2, SETDB1, SIX2, SMAD3, SOX10, SOX11, SOX6, STAT3, TAL1, TEAD1, TEAD4, TP63, TP73, USF1, XBP1, YY1, ZNF263, ZNF750 [ReMap, DoRothEA confidence D]; CEBPA, FOS, GATA2, GATA3, MITF, SOX2, TP53 [PAZAR, ReMap, DoRothEA confidence B]; CTCF, E2F1, EGR1, FOXA1, HNF4A, PRDM14, STAT1, TFAP2C [PAZAR, DoRothEA confidence D]; ELF3, SMAD4, TWIST1 [HOCOMOCO, ReMap, DoRothEA confidence C]; ETS1 [ARACNe-GTEx, PAZAR, DoRothEA confidence D]; MEIS2 [ARACNe-GTEx, HOCOMOCO, ReMap, DoRothEA confidence B]; PKNOX1 [JASPAR, ReMap, DoRothEA confidence C]; RUNX1 [HOCOMOCO, PAZAR, DoRothEA confidence C]

Target: MCC
Identifier: P23508
Protein name: Colorectal mutant cancer protein